Alanine and Aspartate Metabolism in Bacillus alcalophilus ATCC 27647 CGMCC 1 3604 AV1934
Subsystem of EMBL GEMs Bacillus alcalophilus ATCC 27647 CGMCC 1 3604 AV1934, a genome-scale metabolic model of Bacillus alcalophilus ATCC 27647 CGMCC 1 3604 AV1934. It holds 6 reactions and 7 genes.
The model file names no subsystems; reactions are grouped by the subsystem or pathway that their identifiers have in BiGG, VMH, KEGG or MetaCyc, so a group may be only a fragment of its pathway.

1. Alanine racemase, EC 5.1.1.1
   L-Alanine ⇌ D-Alanine  (cytosol)
   Genes: WP_004427160.1

2. L-alanine transaminase, EC 2.6.1.2
   2-Oxoglutarate + L-Alanine ⇌ L-Glutamate + Pyruvate  (cytosol)
   Genes: WP_003322727.1

3. L-asparaginase, EC 3.5.1.38
   L-Asparagine + H2O → L-Aspartate + Ammonium  (cytosol)
   Genes: WP_003323198.1

4. Asparagine synthase (glutamine-hydrolysing), EC 6.3.5.4
   L-Aspartate + ATP + L-Glutamine + H2O → AMP + L-Asparagine + L-Glutamate + H+ + Diphosphate  (cytosol)
   Genes: WP_004428044.1 or WP_052044408.1

5. L-aspartate oxidase, EC 1.4.3.2
   L-Aspartate + H2O + O2 → Hydrogen peroxide + Ammonium + Oxaloacetate  (cytosol)
   Genes: WP_040323725.1

6. L-aspartase, EC 4.3.1.1
   L-Aspartate → Fumarate + Ammonium  (cytosol)
   Genes: WP_003321630.1